Organism: Chenopodium quinoa
Source: MapMan bin assignment (PLAZA 5.0)

Subunit alpha (2):
- LOC110689264 (protein farnesyltransferase/geranylgeranyltransferase type-1 subunit alpha-like)
- LOC110718300 (protein farnesyltransferase/geranylgeranyltransferase type-1 subunit alpha-like)

Subunit beta (2):
AUR62040116, LOC110706275

MapMan bin: Protein modification > lipidation > Cys-linked prenylation > type-I protein prenyltransferase heterodimer
Identifier: 18.3.2.1
Parent bin: Protein modification > lipidation > Cys-linked prenylation
Child terms with annotated genes: Protein modification > lipidation > Cys-linked prenylation > type-I protein prenyltransferase heterodimer > subunit alpha (2); Protein modification > lipidation > Cys-linked prenylation > type-I protein prenyltransferase heterodimer > subunit beta (2)
